A KEGG organism pathway
Organism: Roseovarius mucosus (Prokaryotes > Bacteria > Alphaproteobacteria > Roseovarius)
The steps and any description are KEGG's general ones. This genome's genes are matched to them by orthology.
Only part of this genome's gene assignments is listed here.

## Genes
ligA (ROSMUCSMR3_03969): DNA ligase (NAD+) [K01972; EC 6.5.1.2]
dnaE1 (ROSMUCSMR3_02541): DNA polymerase III subunit alpha [K02337; EC 2.7.7.7]
dnaN (ROSMUCSMR3_01896): DNA polymerase III subunit beta [K02338; EC 2.7.7.7]
dnaX (ROSMUCSMR3_03419): DNA polymerase III subunit delta' [K02341; EC 2.7.7.7]
dnaQ (ROSMUCSMR3_02061): DNA polymerase III subunit epsilon [K02342; EC 2.7.7.7]
dnaX (ROSMUCSMR3_01420): DNA polymerase III subunit gamma/tau [K02343; EC 2.7.7.7]
ssb (ROSMUCSMR3_00253): single-strand DNA-binding protein [K03111]
mutS (ROSMUCSMR3_02077): DNA mismatch repair protein MutS [K03555]
mutL (ROSMUCSMR3_01343): DNA mismatch repair protein MutL [K03572]
xseA (ROSMUCSMR3_00983): exodeoxyribonuclease VII large subunit [K03601; EC 3.1.11.6]
xseB (ROSMUCSMR3_00127): exodeoxyribonuclease VII small subunit [K03602; EC 3.1.11.6]
uvrD (ROSMUCSMR3_00821): ATP-dependent DNA helicase UvrD/PcrA/SRS2 [K03657; EC 5.6.2.4]
recJ (ROSMUCSMR3_00957): single-stranded-DNA-specific exonuclease [K07462; EC 3.1.-.-]

This pathway is Mismatch repair - Roseovarius mucosus.
KEGG pathway rmm03430
Class: Genetic Information Processing > Replication and repair

DNA mismatch repair (MMR) is a highly conserved biological pathway that plays a key role in maintaining genomic stability. MMR corrects DNA mismatches generated during DNA replication, thereby preventing mutations from becoming permanent in dividing cells. MMR also suppresses homologous recombination and was recently shown to play a role in DNA damage signaling. Defects in MMR are associated with genome-wide instability, predisposition to certain types of cancer including HNPCC, resistance to certain chemotherapeutic agents, and abnormalities in meiosis and sterility in mammalian systems. The Escherichia coli MMR pathway has been extensively studied and is well characterized. In E. coli, the mismatch-activated MutS-MutL-ATP complex licenses MutH to incise the nearest unmethylated GATC sequence. UvrD and an exonuclease generate a gap. This gap is filled by pol III and DNA ligase. The GATC sites are then methylated by Dam. Several human MMR proteins have been identified based on their homology to E. coli MMR proteins. These include human homologs of MutS and MutL. Although E. coli MutS and MutL proteins are homodimers, human MutS and MutL homologs are heterodimers. The role of hemimethylated dGATC sites as a signal for strand discrimination is not conserved from E. coli to human. Human MMR is presumed to be nick-directed in vivo, and is thought to discriminate daughter and template strands using a strand-specific nick.
